A KEGG organism pathway
Organism: Lachnoclostridium sp. YL32 (Prokaryotes > Bacteria > Clostridia > Lachnoclostridium)
The steps and any description are KEGG's general ones. This genome's genes are matched to them by orthology.

## Reaction sequence 1 (genes listed for only part of it)
(1) AMP => IMP. Reaction R00181. No gene is listed for this step.
(2) IMP => Inosine. IMP + H2O <=> Inosine + Orthophosphate (R01126, EC 3.1.3.5). Catalysed by 5'-nucleotidase: A4V08_03815; 5'-nucleotidase / UDP-sugar diphosphatase: A4V08_17670.
(3) From the substrate of step 1: AMP => Adenosine. AMP + H2O <=> Adenosine + Orthophosphate (R00183, EC 3.1.3.5). Catalysed by 5'-nucleotidase: A4V08_03815; 5'-nucleotidase / UDP-sugar diphosphatase: A4V08_17670.
(4) Adenosine => Inosine. Adenosine + H2O <=> Inosine + Ammonia (R01560, EC 3.5.4.4). Catalysed by purine-nucleoside/S-methyl-5'-thioadenosine phosphorylase / adenosine deaminase: A4V08_34585.
(5) Inosine <=> Hypoxanthine. Inosine + Orthophosphate <=> Hypoxanthine + alpha-D-Ribose 1-phosphate (R01863, EC 2.4.2.1). Catalysed by purine-nucleoside phosphorylase: A4V08_19220; purine-nucleoside phosphorylase: A4V08_01700, A4V08_20690; purine-nucleoside/S-methyl-5'-thioadenosine phosphorylase / adenosine deaminase: A4V08_34585.
(6) Hypoxanthine => Xanthine. Hypoxanthine + NAD+ + H2O <=> Xanthine + NADH + H+ (R01768, EC 1.17.1.4). Catalysed by xanthine dehydrogenase molybdenum-binding subunit: A4V08_09010; xanthine dehydrogenase FAD-binding subunit: A4V08_05785, A4V08_09005, A4V08_20655; xanthine dehydrogenase iron-sulfur-binding subunit: A4V08_05790, A4V08_09000.
(7) Xanthine => Urate. Xanthine + NAD+ + H2O <=> Urate + NADH + H+ (R02103, EC 1.17.1.4). Catalysed by xanthine dehydrogenase molybdenum-binding subunit: A4V08_09010; xanthine dehydrogenase FAD-binding subunit: A4V08_05785, A4V08_09005, A4V08_20655; xanthine dehydrogenase iron-sulfur-binding subunit: A4V08_05790, A4V08_09000.

## Reaction sequence 2
(1) GMP => Guanosine. GMP + H2O <=> Guanosine + Orthophosphate (R01227, EC 3.1.3.5). Catalysed by 5'-nucleotidase: A4V08_03815; 5'-nucleotidase / UDP-sugar diphosphatase: A4V08_17670.
(2) Guanosine <=> Guanine. Guanosine + Orthophosphate <=> Guanine + alpha-D-Ribose 1-phosphate (R02147, EC 2.4.2.1). Catalysed by purine-nucleoside phosphorylase: A4V08_19220; purine-nucleoside phosphorylase: A4V08_01700, A4V08_20690; purine-nucleoside/S-methyl-5'-thioadenosine phosphorylase / adenosine deaminase: A4V08_34585.
(3) Guanine => Xanthine. Guanine + H2O <=> Xanthine + Ammonia (R01676, EC 3.5.4.3). Catalysed by guanine deaminase: A4V08_09020.
(4) Xanthine => Urate. Reaction R02103 (A4V08_09010, A4V08_05785, A4V08_09005, A4V08_20655, A4V08_05790, A4V08_09000), as in step 7 of reaction sequence 1.

## Reaction sequence 3 (genes listed for only part of it)
(1) 5-Phospho-alpha-D-ribose 1-diphosphate + L-Glutamine => 5-Phosphoribosylamine. 5-Phosphoribosylamine + Diphosphate + L-Glutamate <=> L-Glutamine + 5-Phospho-alpha-D-ribose 1-diphosphate + H2O (R01072, EC 2.4.2.14). Catalysed by amidophosphoribosyltransferase: A4V08_34015, A4V08_34275.
(2) 5-Phosphoribosylamine => 5'-Phosphoribosylglycinamide. ATP + 5-Phosphoribosylamine + Glycine <=> ADP + Orthophosphate + 5'-Phosphoribosylglycinamide (R04144, EC 6.3.4.13). Catalysed by phosphoribosylamine---glycine ligase: A4V08_30850.
(3) 5'-Phosphoribosylglycinamide => 5'-Phosphoribosyl-N-formylglycinamide. 10-Formyltetrahydrofolate + 5'-Phosphoribosylglycinamide <=> Tetrahydrofolate + 5'-Phosphoribosyl-N-formylglycinamide (R04325, EC 2.1.2.2). Catalysed by phosphoribosylglycinamide formyltransferase 1: A4V08_15875, A4V08_30845.
(4) 5'-Phosphoribosyl-N-formylglycinamide => 2-(Formamido)-N1-(5'-phosphoribosyl)acetamidine. ATP + 5'-Phosphoribosyl-N-formylglycinamide + L-Glutamine + H2O <=> ADP + Orthophosphate + 2-(Formamido)-N1-(5'-phosphoribosyl)acetamidine + L-Glutamate (R04463, EC 6.3.5.3). Catalysed by phosphoribosylformylglycinamidine synthase: A4V08_33860.
(5) 2-(Formamido)-N1-(5'-phosphoribosyl)acetamidine => Aminoimidazole ribotide. ATP + 2-(Formamido)-N1-(5'-phosphoribosyl)acetamidine <=> ADP + Orthophosphate + Aminoimidazole ribotide (R04208, EC 6.3.3.1). Catalysed by phosphoribosylformylglycinamidine cyclo-ligase: A4V08_30840.
(6) Aminoimidazole ribotide => 5-Carboxyamino-1-(5-phospho-D-ribosyl)imidazole. Reaction R07404. No gene is listed for this step.
(7) 5-Carboxyamino-1-(5-phospho-D-ribosyl)imidazole <=> 1-(5-Phospho-D-ribosyl)-5-amino-4-imidazolecarboxylate (R07405, EC 5.4.99.18). Catalysed by 5-(carboxyamino)imidazole ribonucleotide mutase: A4V08_30835.
(8) 1-(5-Phospho-D-ribosyl)-5-amino-4-imidazolecarboxylate <=> 1-(5'-Phosphoribosyl)-5-amino-4-(N-succinocarboxamide)-imidazole. ATP + 1-(5-Phospho-D-ribosyl)-5-amino-4-imidazolecarboxylate + L-Aspartate <=> ADP + Orthophosphate + 1-(5'-Phosphoribosyl)-5-amino-4-(N-succinocarboxamide)-imidazole (R04591, EC 6.3.2.6). Catalysed by phosphoribosylaminoimidazole-succinocarboxamide synthase: A4V08_34270.
(9) 1-(5'-Phosphoribosyl)-5-amino-4-(N-succinocarboxamide)-imidazole <=> 1-(5'-Phosphoribosyl)-5-amino-4-imidazolecarboxamide. 1-(5'-Phosphoribosyl)-5-amino-4-(N-succinocarboxamide)-imidazole <=> Fumarate + 1-(5'-Phosphoribosyl)-5-amino-4-imidazolecarboxamide (R04559, EC 4.3.2.2). Catalysed by adenylosuccinate lyase: A4V08_34280.
(10) 1-(5'-Phosphoribosyl)-5-amino-4-imidazolecarboxamide => 1-(5'-Phosphoribosyl)-5-formamido-4-imidazolecarboxamide. 10-Formyltetrahydrofolate + 1-(5'-Phosphoribosyl)-5-amino-4-imidazolecarboxamide <=> Tetrahydrofolate + 1-(5'-Phosphoribosyl)-5-formamido-4-imidazolecarboxamide (R04560, EC 2.1.2.3). Catalysed by phosphoribosylaminoimidazolecarboxamide formyltransferase / IMP cyclohydrolase: A4V08_02390.
(11) 1-(5'-Phosphoribosyl)-5-formamido-4-imidazolecarboxamide <=> IMP. IMP + H2O <=> 1-(5'-Phosphoribosyl)-5-formamido-4-imidazolecarboxamide (R01127, EC 3.5.4.10). Catalysed by phosphoribosylaminoimidazolecarboxamide formyltransferase / IMP cyclohydrolase: A4V08_02390; IMP cyclohydrolase: A4V08_02395.

## Reaction sequence 4 (genes listed for only part of it)
(1) IMP => Xanthosine 5'-phosphate. IMP + NAD+ + H2O <=> Xanthosine 5'-phosphate + NADH + H+ (R01130, EC 1.1.1.205). Catalysed by IMP dehydrogenase: A4V08_10805, A4V08_26855.
(2) Xanthosine 5'-phosphate => GMP. ATP + Xanthosine 5'-phosphate + Ammonia <=> AMP + Diphosphate + GMP (R01230, EC 6.3.5.2). Catalysed by GMP synthase (glutamine-hydrolysing): A4V08_09850, A4V08_14630. Alternatively: ATP + Xanthosine 5'-phosphate + L-Glutamine + H2O <=> AMP + Diphosphate + GMP + L-Glutamate (R01231, EC 6.3.5.2). Catalysed by GMP synthase (glutamine-hydrolysing): A4V08_09850, A4V08_14630.
(3) GMP <=> GDP. ATP + GMP <=> ADP + GDP (R00332, EC 2.7.4.8). Catalysed by guanylate kinase: A4V08_16465, A4V08_34690.
(4) GDP <=> GTP. Reaction R00330. No gene is listed for this step.

## Reaction sequence 5 (genes listed for only part of it)
(1) IMP => N6-(1,2-Dicarboxyethyl)-AMP. GTP + IMP + L-Aspartate <=> GDP + Orthophosphate + N6-(1,2-Dicarboxyethyl)-AMP (R01135, EC 6.3.4.4). Catalysed by adenylosuccinate synthase: A4V08_34290.
(2) N6-(1,2-Dicarboxyethyl)-AMP => AMP. N6-(1,2-Dicarboxyethyl)-AMP <=> Fumarate + AMP (R01083, EC 4.3.2.2). Catalysed by adenylosuccinate lyase: A4V08_34280.
(3) AMP <=> ADP. ATP + AMP <=> 2 ADP (R00127, EC 2.7.4.3). Catalysed by adenylate kinase: A4V08_22190.
(4) ADP <=> ATP. Reaction R00331. No gene is listed for this step.

## Further reactions
(S)-Allantoin <=> Allantoate. (S)-Allantoin + H2O <=> Allantoate (R02425, EC 3.5.2.5). Catalysed by allantoinase: A4V08_02895.
D-Ribose 5-phosphate => 5-Phospho-alpha-D-ribose 1-diphosphate. ATP + D-Ribose 5-phosphate <=> AMP + 5-Phospho-alpha-D-ribose 1-diphosphate (R01049, EC 2.7.6.1). Catalysed by ribose-phosphate pyrophosphokinase: A4V08_11730, A4V08_34590.
1-(5'-Phosphoribosyl)-5-amino-4-imidazolecarboxamide <=> 5-Amino-4-imidazolecarboxyamide. 1-(5'-Phosphoribosyl)-5-amino-4-imidazolecarboxamide + Diphosphate <=> 5-Amino-4-imidazolecarboxyamide + 5-Phospho-alpha-D-ribose 1-diphosphate (R04378, EC 2.4.2.7). Catalysed by adenine phosphoribosyltransferase: A4V08_18775.
Adenine => Hypoxanthine. Adenine + H2O <=> Hypoxanthine + Ammonia (R01244, EC 3.5.4.2). Catalysed by adenine deaminase: A4V08_12500, A4V08_22050, A4V08_25005.
Hypoxanthine => IMP. IMP + Diphosphate <=> Hypoxanthine + 5-Phospho-alpha-D-ribose 1-diphosphate (R01132, EC 2.4.2.8). Catalysed by hypoxanthine phosphoribosyltransferase: A4V08_15380.
Adenine <=> Deoxyadenosine. Deoxyadenosine + Orthophosphate <=> Adenine + 2-Deoxy-D-ribose 1-phosphate (R02557, EC 2.4.2.1). Catalysed by purine-nucleoside phosphorylase: A4V08_19220; purine-nucleoside phosphorylase: A4V08_01700, A4V08_20690.
dAMP <=> dADP. ATP + dAMP <=> ADP + dADP (R01547, EC 2.7.4.3). Catalysed by adenylate kinase: A4V08_22190.
dAMP <=> Deoxyadenosine. dAMP + H2O <=> Deoxyadenosine + Orthophosphate (R02088, EC 3.1.3.5). Catalysed by 5'-nucleotidase: A4V08_03815; 5'-nucleotidase / UDP-sugar diphosphatase: A4V08_17670.
Deoxyinosine <=> Hypoxanthine. Deoxyinosine + Orthophosphate <=> Hypoxanthine + 2-Deoxy-D-ribose 1-phosphate (R02748, EC 2.4.2.1). Catalysed by purine-nucleoside phosphorylase: A4V08_19220; purine-nucleoside phosphorylase: A4V08_01700, A4V08_20690.
AMP <=> Adenine. AMP + Diphosphate <=> Adenine + 5-Phospho-alpha-D-ribose 1-diphosphate (R00190, EC 2.4.2.7). Catalysed by adenine phosphoribosyltransferase: A4V08_18775.
Adenosine <=> Adenine. Adenosine + Orthophosphate <=> Adenine + alpha-D-Ribose 1-phosphate (R01561, EC 2.4.2.1). Catalysed by purine-nucleoside phosphorylase: A4V08_19220; purine-nucleoside phosphorylase: A4V08_01700, A4V08_20690; purine-nucleoside/S-methyl-5'-thioadenosine phosphorylase / adenosine deaminase: A4V08_34585.
Xanthine => Xanthosine 5'-phosphate. Xanthosine 5'-phosphate + Diphosphate <=> Xanthine + 5-Phospho-alpha-D-ribose 1-diphosphate (R02142, EC 2.4.2.22, 2.4.2.8). Catalysed by hypoxanthine phosphoribosyltransferase: A4V08_15380; xanthine phosphoribosyltransferase: A4V08_20865.
Xanthosine 5'-phosphate => Xanthosine. Xanthosine 5'-phosphate + H2O <=> Xanthosine + Orthophosphate (R02719, EC 3.1.3.5). Catalysed by 5'-nucleotidase: A4V08_03815; 5'-nucleotidase / UDP-sugar diphosphatase: A4V08_17670.
Xanthosine <=> Xanthine. Xanthosine + Orthophosphate <=> Xanthine + alpha-D-Ribose 1-phosphate (R02297, EC 2.4.2.1). Catalysed by purine-nucleoside phosphorylase: A4V08_19220; purine-nucleoside phosphorylase: A4V08_01700, A4V08_20690.
Allantoate => (S)-Ureidoglycine. Allantoate + H2O <=> (S)-Ureidoglycine + Ammonia + CO2 (R02423, EC 3.5.3.9). Catalysed by allantoate deiminase: A4V08_02830, A4V08_02840, A4V08_25155.
(S)-Ureidoglycine => (S)-Ureidoglycolate. (S)-Ureidoglycine + H2O <=> (S)-Ureidoglycolate + Ammonia (R05554, EC 3.5.3.26). Catalysed by (S)-ureidoglycine aminohydrolase: A4V08_02870.
(S)-Ureidoglycolate => Oxalureate. (S)-Ureidoglycolate + NAD+ <=> Oxalureate + NADH + H+ (R02935, EC 1.1.1.350). Catalysed by ureidoglycolate dehydrogenase (NAD+): A4V08_02865.
Carbamoyl phosphate => HCO3- + Ammonia. ATP + Ammonia + HCO3- <=> ADP + Carbamoyl phosphate + H2O (R00150, EC 2.7.2.2). Catalysed by carbamate kinase: A4V08_08000, A4V08_12365, A4V08_26295.
(S)-Ureidoglycolate => Oxalureate. (S)-Ureidoglycolate + NADP+ <=> Oxalureate + NADPH + H+ (R02936, EC 1.1.1.154). Catalysed by ureidoglycolate dehydrogenase (NAD+): A4V08_02865.
P1,P4-Bis(5'-adenosyl)tetraphosphate => ADP. P1,P4-Bis(5'-adenosyl)tetraphosphate + H2O <=> 2 ADP (R00125, EC 3.6.1.41). Catalysed by bis(5'-nucleosyl)-tetraphosphatase (symmetrical): A4V08_00470.
ADP => dADP. dADP + Thioredoxin disulfide + H2O <=> Thioredoxin + ADP (R02017, EC 1.17.4.1). Catalysed by ribonucleoside-diphosphate reductase alpha chain: A4V08_19830; ribonucleoside-diphosphate reductase beta chain: A4V08_19835.
ATP => dATP. ATP + Formate <=> dATP + CO2 + H2O (R11634, EC 1.1.98.6). Catalysed by ribonucleoside-triphosphate reductase (formate): A4V08_00585, A4V08_26125, A4V08_27085.
Guanine => GMP. GMP + Diphosphate <=> Guanine + 5-Phospho-alpha-D-ribose 1-diphosphate (R01229, EC 2.4.2.22, 2.4.2.8). Catalysed by hypoxanthine phosphoribosyltransferase: A4V08_15380; xanthine phosphoribosyltransferase: A4V08_20865.
GDP => dGDP. dGDP + Thioredoxin disulfide + H2O <=> GDP + Thioredoxin (R02019, EC 1.17.4.1). Catalysed by ribonucleoside-diphosphate reductase alpha chain: A4V08_19830; ribonucleoside-diphosphate reductase beta chain: A4V08_19835.
dGTP => dGMP. dGTP + H2O <=> dGMP + Diphosphate (R01855, EC 3.6.1.-). Catalysed by XTP/dITP diphosphohydrolase: A4V08_24090.
dGMP <=> Deoxyguanosine. dGMP + H2O <=> Deoxyguanosine + Orthophosphate (R01968, EC 3.1.3.5). Catalysed by 5'-nucleotidase: A4V08_03815; 5'-nucleotidase / UDP-sugar diphosphatase: A4V08_17670.
dGMP <=> dGDP. ATP + dGMP <=> ADP + dGDP (R02090, EC 2.7.4.8). Catalysed by guanylate kinase: A4V08_16465, A4V08_34690.
N6-Succino-2-amino-2'-deoxyadenylate => dZMP. N6-Succino-2-amino-2'-deoxyadenylate <=> dZMP + Fumarate (R12851, EC 4.3.2.2). Catalysed by adenylosuccinate lyase: A4V08_34280.
dZMP => dZDP. dZMP + ATP <=> dZDP + ADP (R12852, EC 2.7.4.8). Catalysed by guanylate kinase: A4V08_16465, A4V08_34690.
Deoxyguanosine <=> Guanine. Deoxyguanosine + Orthophosphate <=> Guanine + 2-Deoxy-D-ribose 1-phosphate (R01969, EC 2.4.2.1). Catalysed by purine-nucleoside phosphorylase: A4V08_19220; purine-nucleoside phosphorylase: A4V08_01700, A4V08_20690.
dGTP => Deoxyguanosine. dGTP + H2O <=> Deoxyguanosine + Triphosphate (R01856, EC 3.1.5.1). Catalysed by dGTPase: A4V08_04975, A4V08_13900.
GTP => Guanosine 3'-diphosphate 5'-triphosphate. ATP + GTP <=> AMP + Guanosine 3'-diphosphate 5'-triphosphate (R00429, EC 2.7.6.5). Catalysed by GTP diphosphokinase / guanosine-3',5'-bis(diphosphate) 3'-diphosphatase: A4V08_18785, A4V08_19200; GTP pyrophosphokinase: A4V08_19030, A4V08_30685.
Guanosine 3'-diphosphate 5'-triphosphate <=> Guanosine 3',5'-bis(diphosphate). Guanosine 3'-diphosphate 5'-triphosphate + H2O <=> Guanosine 3',5'-bis(diphosphate) + Orthophosphate (R03409, EC 3.6.1.11, 3.6.1.40). Catalysed by exopolyphosphatase / guanosine-5'-triphosphate,3'-diphosphate pyrophosphatase: A4V08_19315.
Guanosine 3',5'-bis(diphosphate) <=> GDP. Guanosine 3',5'-bis(diphosphate) + H2O <=> GDP + Diphosphate (R00336, EC 3.1.7.2). Catalysed by GTP diphosphokinase / guanosine-3',5'-bis(diphosphate) 3'-diphosphatase: A4V08_18785, A4V08_19200.
GTP => dGTP. GTP + Formate <=> dGTP + CO2 + H2O (R11633, EC 1.1.98.6). Catalysed by ribonucleoside-triphosphate reductase (formate): A4V08_00585, A4V08_26125, A4V08_27085.
ITP => IMP. ITP + H2O <=> IMP + Diphosphate (R00720, EC 3.6.1.66). Catalysed by XTP/dITP diphosphohydrolase: A4V08_24090.
ADP-ribose => D-Ribose 5-phosphate. ADP-ribose + H2O <=> AMP + D-Ribose 5-phosphate (R01054, EC 3.6.1.13, 3.6.1.-). Catalysed by ADP-ribose diphosphatase: A4V08_21470, A4V08_25045.
alpha-D-Ribose 1-phosphate <=> D-Ribose 5-phosphate (R01057, EC 5.4.2.2, 5.4.2.7). Catalysed by phosphoglucomutase: A4V08_21280, A4V08_21515; phosphopentomutase: A4V08_25905.
XTP => Xanthosine 5'-phosphate. XTP + H2O <=> Xanthosine 5'-phosphate + Diphosphate (R02720, EC 3.6.1.66). Catalysed by XTP/dITP diphosphohydrolase: A4V08_24090.
dITP => 2'-Deoxyinosine 5'-phosphate. dITP + H2O <=> 2'-Deoxyinosine 5'-phosphate + Diphosphate (R03531, EC 3.6.1.66). Catalysed by XTP/dITP diphosphohydrolase: A4V08_24090.

This pathway is Purine metabolism - Lachnoclostridium sp. YL32.
KEGG pathway lacy00230
Class: Metabolism > Nucleotide metabolism

## Modules complete in this genome
PRPP biosynthesis, ribose-5P => PRPP (M00005)
Guanine ribonucleotide degradation, GMP => Urate (M00959)
Adenine ribonucleotide degradation, AMP => Urate (M00958)
